Organism: Rattus norvegicus (translated from human by orthology)
Evidence: text mining, prediction, high-throughput screens or automatic expansion of pathway diagrams; not curated as such by hand

Text-mined or predicted regulation:
1. Klf1 induces transcription of [this gene product] [ExTRI; PMID 12556498]
2. Zbtb16 induces transcription of [this gene product] [ExTRI; PMID 12242665]
3. Transcription factors without a cited paper, each regulates transcription of [this gene product]: A0A8I5ZMQ8, Foxa1, Gata2, Hnf4a [PAZAR, DoRothEA confidence D]

Target: Gp9
Identifier: Q4AEG0